Tetrahydrofolate biosynthesis in Rhodoblastus sphagnicola

Class: Cofactor biosynthesis. Proteins placed by automatic annotation (unreviewed entries).

Sub-pathway: 7,8-dihydrofolate from 2-amino-4-hydroxy-6-hydroxymethyl-7,8-dihydropteridine diphosphate and 4-aminobenzoate
Step 2 of 2: tetrahydrofolate synthase (EC 6.3.2.17). Genes: CCR94_06630 (A0A2S6NC56)
  (6S)-5,6,7,8-tetrahydrofolyl-(gamma-L-Glu)(n) + L-glutamate + ATP = (6S)-5,6,7,8-tetrahydrofolyl-(gamma-L-Glu)(n+1) + ADP + phosphate + H(+) [RHEA:10580]

Sub-pathway: 5,6,7,8-tetrahydrofolate from 7,8-dihydrofolate
Step 1 of 1: dihydrofolate reductase (EC 1.5.1.3). Genes: CCR94_22580 (A0A2S6MVX5)
  (6S)-5,6,7,8-tetrahydrofolate + NADP(+) = 7,8-dihydrofolate + NADPH + H(+) [RHEA:15009]

Not placed at a step:
Other members. Genes: CCR94_11655 (A0A2S6N7Y1)
